Pathway: p53 signaling pathway - Ailuropoda melanoleuca (giant panda)
KEGG pathway aml04115
Organism: Ailuropoda melanoleuca (giant panda) (Eukaryotes > Animals > Mammals > Carnivora)
Genes are placed on KEGG's reference pathway by orthology. The organism may not use every step.
Class: Cellular Processes > Cell growth and death

Interactions and regulation (reference wiring, genes placed by orthology):
- Key: -> activation, -| inhibition, => induced expression, =| repressed expression, --- binding, -+- dissociation, ..> indirect effect, -/- lost interaction, ... state change.
- ATM -> CHEK2; TP53 (phosphorylation)
- CHEK2 -> TP53 (phosphorylation)
- TP53 -> MDM2
- TP53 => CDKN1A; SFN; RPRM; GADD45A/GADD45B/GADD45G; FAS; PIDD1; BAX; PMAIP1; TP53I3/EI24; SHISA5; PERP; ZMAT3; SIAH1; SERPINE1; 100469602 [ADGRB1]; CD82; THBS1; SERPINB5; DDB2; RRM2/RRM2B; SESN3/SESN1/SESN2; PTEN; TSC2; STEAP3; MDM2; COP1; RCHY1; CCNG1/CCNG2; PPM1D; TP73
- SFN -| the complex of CDK1 + CCNB1/CCNB3/CCNB2
- CDKN1A -| the complex of CDK4/CDK6 + CCND1/CCND2/CCND3; the complex of CDK2 + CCNE1/CCNE2
- GADD45A/GADD45B/GADD45G -| the complex of CDK1 + CCNB1/CCNB3/CCNB2
- SIAH1 ..> CYCS/100478150 [CYC]
- CYCS/100478150 [CYC] -> CASP9
- CASP9 -> CASP3
- ATR -> CHEK1; TP53 (phosphorylation)
- CHEK1 -> TP53 (phosphorylation)
- CASP8 -> CASP3
- 100472171 [CDKN2A] -| MDM2
- 100474559 [BBC3] => TP53
- BID ..> CYCS/100478150 [CYC]
- APAF1 -> CASP9
- MDM4 -> MDM2
- MDM4 -| TP53

Genes:
- ATM (100480638): ataxia telangiectasia mutated [K04728; EC 2.7.11.1]
- CHEK2 (100467146): checkpoint kinase 2 [K06641; EC 2.7.11.1]
- ATR (100464897): ataxia telangiectasia and Rad3 related [K06640; EC 2.7.11.1]
- CHEK1 (100467858): checkpoint kinase 1 [K02216; EC 2.7.11.1]
- 100472171: uncharacterized LOC100472171 [K06621]
- MDM2 (100479481): e3 ubiquitin-protein ligase Mdm2-like [K06643; EC 2.3.2.27]
- MDM4 (100466328): Mdm4 p53 binding protein homolog (mouse) [K10127]
- TP53 (100468516): cellular tumor antigen p53-like [K04451]
- CDKN1A (100484923): cyclin-dependent kinase inhibitor 1-like [K06625]
- CCND1 (100469787): g1/S-specific cyclin-D1-like [K04503]
- CCND2 (100471517): g1/S-specific cyclin-D2-like [K10151]
- CCND3 (100479467): g1/S-specific cyclin-D3-like [K10152]
- CDK4 (100481236): cell division protein kinase 4-like [K02089; EC 2.7.11.22]
- CDK6 (100476389): cyclin-dependent kinase 6 [K02091; EC 2.7.11.22]
- CCNE1 (100471009): cyclin E1 [K06626]
- CCNE2 (100483627): g1/S-specific cyclin-E2-like [K06626]
- CDK2 (100468314): cell division protein kinase 2-like [K02206; EC 2.7.11.22]
- SFN (100478201): 14-3-3 protein sigma-like [K06644]
- RPRM (100468829): protein reprimo-like [K10128]
- CCNB1 (100484338): cyclin B1 [K05868]
- CCNB3 (100476957): cyclin B3 [K05868]
- CCNB2 (100475507): g2/mitotic-specific cyclin-B2-like [K05868, K21770]
- CDK1 (100480564): cell division control protein 2 homolog [K02087; EC 2.7.11.22, 2.7.11.23]
- GADD45A (100477654): growth arrest and DNA damage-inducible protein GADD45 alpha-like [K04402]
- GADD45B (100482871): growth arrest and DNA damage-inducible protein GADD45 beta-like [K04402]
- GADD45G (100470600): growth arrest and DNA damage-inducible protein GADD45 gamma-like [K04402]
- FAS (100473767): tumor necrosis factor receptor superfamily member 6-like [K04390]
- PIDD1 (100463959): leucine-rich repeat and death domain-containing protein-like [K10130]
- CASP8 (100472842): caspase 8, apoptosis-related cysteine peptidase [K04398; EC 3.4.22.61]
- BID (100465439): BH3-interacting domain death agonist-like [K04726]
- BAX (100471095): apoptosis regulator BAX-like [K02159]
- PMAIP1 (100474991): phorbol-12-myristate-13-acetate-induced protein 1-like [K10131]
- 100474559: bcl-2-binding component 3-like [K10132]
- TP53I3 (100472830): quinone oxidoreductase PIG3-like [K10133; EC 1.6.5.5]
- EI24 (100467349): etoposide-induced protein 2.4 homolog [K10134]
- SHISA5 (100475748): protein shisa-5-like [K10135]
- PERP (100474528): p53 apoptosis effector related to PMP-22-like [K10136]
- ZMAT3 (100479038): zinc finger matrin-type protein 3-like [K10137]
- SIAH1 (100465948): e3 ubiquitin-protein ligase SIAH1-like [K04506; EC 2.3.2.27]
- CYCS (100472074): cytochrome c-like [K08738]
- 100478150: cytochrome c [K08738]
- APAF1 (100464163): apoptotic peptidase activating factor 1 [K02084]
- CASP9 (100483760): caspase-9-like [K04399; EC 3.4.22.62]
- CASP3 (100469056): caspase-3-like [K02187; EC 3.4.22.56]
- IGF1 (100473254): insulin-like growth factor 1 (somatomedin C) [K05459]
- SERPINE1 (100483472): plasminogen activator inhibitor 1-like [K03982]
- 100469602: brain-specific angiogenesis inhibitor 1-like [K04596]
- CD82 (100475763): CD82 antigen-like [K06509]
- THBS1 (100465724): thrombospondin 1 [K16857]
- SERPINB5 (100481581): serpin B5-like [K10139]
- DDB2 (100479738): DNA damage-binding protein 2-like [K10140]
- RRM2 (100484524): ribonucleotide reductase M2 [K10808; EC 1.17.4.1]
- RRM2B (100467675): ribonucleoside-diphosphate reductase subunit M2 B-like [K10808; EC 1.17.4.1]
- SESN3 (100475423): sestrin 3 [K10141]
- SESN1 (100479326): sestrin-1-like [K10141]
- SESN2 (100469808): sestrin 2 [K10141, K20394]
- PTEN (100469483): phosphatidylinositol-3 [K01110; EC 3.1.3.16, 3.1.3.48, 3.1.3.67]
- TSC2 (100465690): tuberin-like [K07207]
- STEAP3 (100480072): STEAP family member 3, metalloreductase [K10142; EC 1.16.1.-]
- COP1 (100469093): e3 ubiquitin-protein ligase RFWD2-like [K10143; EC 2.3.2.27]
- RCHY1 (100467233): RING finger and CHY zinc finger domain-containing protein 1-like [K10144; EC 2.3.2.27]
- CCNG1 (100482875): cyclin-G1-like [K10145]
- CCNG2 (100481463): cyclin-G2-like [K10146]
- PPM1D (100480692): protein phosphatase 1D-like [K10147; EC 3.1.3.16]
- TP73 (100480840): tumor protein p73-like [K10148]
